Pathway: Other types of O-glycan biosynthesis - Streptomyces formicae
KEGG pathway sfk00514
Organism: Streptomyces formicae (Prokaryotes > Bacteria > Actinomycetota > Streptomyces)
Projected from a reference pathway through KEGG orthologs, so not all of it need apply to this organism.
Class: Metabolism > Glycan biosynthesis and metabolism

Reactions
Dolichyl phosphate D-mannose + [Protein]-L-serine <=> Dolichyl phosphate + G13027 (R07620, EC 2.4.1.109). Catalysed by dolichyl-phosphate-mannose-protein mannosyltransferase: KY5_3355.
